Nucleotide metabolism > purines > ribonucleotide (RN) anabolism > glycinamide RN transformylase
Oryza sativa ssp. indica, MapMan bin assignment (PLAZA 5.0)

Identifier: 6.1.1.3
Parent bin: Nucleotide metabolism > purines > ribonucleotide (RN) anabolism

Genes assigned to this bin (3):
- OsR498G0510226700.01
- OsR498G0816402500.01
- OsR498G0816403700.01
